Glycerol degradation via glycerol kinase pathway in Ramlibacter pinisoli

Class: Polyol metabolism. Proteins placed by automatic annotation (unreviewed entries).

Sub-pathway: sn-glycerol 3-phosphate from glycerol
Step 1 of 1: glycerol kinase (EC 2.7.1.30). Genes: glpK (GON04_13435, A0A6N8IUG5)
  glycerol + ATP = sn-glycerol 3-phosphate + ADP + H(+) [RHEA:21644]
